Paraburkholderia_fungorum_MAG_05_testmultiplegenomes (TheMEMOLab/SalmonMicrobialGenomeAtlas_SMGA): Heme synthesis
Organism: Paraburkholderia fungorum
10 reactions and 10 genes.

1. Ferrochelatase, Cytosol
   Fe2+ + Protoporphyrin → 2 H+ + Protoheme  (cytosol)
   Genes: Paraburkholderia_fungorum_MAG_05__testmultiplegenomes.RAST.CDS.5987 or Paraburkholderia_fungorum_MAG_05__testmultiplegenomes.RAST.CDS.6232

2. Heme O synthase, EC 2.5.1.-
   Farnesyl diphosphate + H2O + Protoheme → Heme O + Diphosphate  (cytosol)
   Genes: Paraburkholderia_fungorum_MAG_05__testmultiplegenomes.RAST.CDS.8277

3. glutamate-1-semialdehyde aminotransferase, EC 5.4.3.8
   L-Glutamate 1-semialdehyde ⇌ 5-Amino-4-oxopentanoate  (cytosol)
   Genes: Paraburkholderia_fungorum_MAG_05__testmultiplegenomes.RAST.CDS.4925

4. Porphobilinogen Synthase, EC 4.2.1.24
   2 5-Amino-4-oxopentanoate → 2 H2O + H+ + Porphobilinogen  (cytosol)
   Genes: Paraburkholderia_fungorum_MAG_05__testmultiplegenomes.RAST.CDS.938

5. Hydroxymethylbilane Synthase, EC 2.5.1.61, 4.3.1.8
   H2O + 4 Porphobilinogen → Hydroxymethylbilane + 4 Ammonium  (cytosol)
   Genes: Paraburkholderia_fungorum_MAG_05__testmultiplegenomes.RAST.CDS.1344

6. Uroporphyrinogen-Iii Synthase, EC 4.2.1.75
   Hydroxymethylbilane → H2O + Uroporphyrinogen III  (cytosol)
   Genes: Paraburkholderia_fungorum_MAG_05__testmultiplegenomes.RAST.CDS.1345

7. Uroporphyrinogen Decarboxylase (Uroporphyrinogen Iii), EC 4.1.1.37
   4 H+ + Uroporphyrinogen III → 4 CO2 + Coproporphyrinogen III  (cytosol)
   Genes: Paraburkholderia_fungorum_MAG_05__testmultiplegenomes.RAST.CDS.6971

8. Coproporphyrinogen Oxidase (O2 Required), EC 1.3.3.3
   Coproporphyrinogen III + 2 H+ + O2 → 2 CO2 + 2 H2O + Protoporphyrinogen IX  (cytosol)
   Genes: Paraburkholderia_fungorum_MAG_05__testmultiplegenomes.RAST.CDS.8382

9. precorrin-3A,NADH:oxygen oxidoreductase (20-hydroxylating)
   2 H+ + NADH + O2 + Precorrin 3 A → H2O + NAD+ + Precorrin 3B  (cytosol)
   Genes: Paraburkholderia_fungorum_MAG_05__testmultiplegenomes.RAST.CDS.3370

10. uroporphyrinogen decarboxylase (uroporphyrinogen I)
   UroporphyrinogenI + 4 H+ → 4 CO2 + Coproporphyrinogen I  (cytosol)
   Genes: Paraburkholderia_fungorum_MAG_05__testmultiplegenomes.RAST.CDS.6971

Genes: Paraburkholderia_fungorum_MAG_05__testmultiplegenomes.RAST.CDS.8382, Paraburkholderia_fungorum_MAG_05__testmultiplegenomes.RAST.CDS.5987, Paraburkholderia_fungorum_MAG_05__testmultiplegenomes.RAST.CDS.6232, Paraburkholderia_fungorum_MAG_05__testmultiplegenomes.RAST.CDS.4925, Paraburkholderia_fungorum_MAG_05__testmultiplegenomes.RAST.CDS.8277, Paraburkholderia_fungorum_MAG_05__testmultiplegenomes.RAST.CDS.1344, Paraburkholderia_fungorum_MAG_05__testmultiplegenomes.RAST.CDS.3370, Paraburkholderia_fungorum_MAG_05__testmultiplegenomes.RAST.CDS.938, Paraburkholderia_fungorum_MAG_05__testmultiplegenomes.RAST.CDS.1345, Paraburkholderia_fungorum_MAG_05__testmultiplegenomes.RAST.CDS.6971